Organism: Setaria italica
Source: MapMan bin assignment (PLAZA 5.0)

Genes assigned to this bin (1):
- Seita.1G356100

MapMan bin: Protein biosynthesis > ribosome biogenesis > rRNA biosynthesis > post-transcriptional rRNA modification > methylation > rRNA guanosine methyltransferase (RID2/Bud23/WBSCR22)
Identifier: 17.1.1.2.1.4
Parent bin: Protein biosynthesis > ribosome biogenesis > rRNA biosynthesis > post-transcriptional rRNA modification > methylation
